MapMan bin: Protein translocation > mitochondrion > inner mitochondrion membrane presequence-dependent insertion system
Species: Vaccinium macrocarpon
Database: MapMan bin assignment (PLAZA 5.0)
Identifier: 23.2.5
Parent bin: Protein translocation > mitochondrion
Child terms with annotated genes: Protein translocation > mitochondrion > inner mitochondrion membrane presequence-dependent insertion system > membrane insertase (Oxa1) (2)

Protein translocation > mitochondrion > inner mitochondrion membrane presequence-dependent insertion system > membrane insertase (Oxa1) (2):
vmacro12411, vmacro13898
